# RNA processing > pre-mRNA splicing > U2-type-intron-specific major spliceosome > U1 small nuclear ribonucleoprotein particle (snRNP) > protein factor (U1A)

Organism: Salvia bowleyana
Source: MapMan bin assignment (PLAZA 5.0)

Genes assigned to this bin (1):
- SalBow3G2990

Identifier: 16.2.1.1.2
Parent bin: RNA processing > pre-mRNA splicing > U2-type-intron-specific major spliceosome > U1 small nuclear ribonucleoprotein particle (snRNP)
